Lipoic acid metabolism - Mycobacterium burgundiense
KEGG pathway mbug00785
Organism: Mycobacterium burgundiense (Prokaryotes > Bacteria > Actinomycetota > Mycolicibacterium)
The steps and any description are KEGG's general ones. This genome's genes are matched to them by orthology.
Only part of this genome's gene assignments is listed here.
Class: Metabolism > Metabolism of cofactors and vitamins

Pyruvate oxidation, pyruvate => acetyl-CoA (module M00307, complete in this genome)
Step 1: Pyruvate + Thiamin diphosphate => 2-(alpha-Hydroxyethyl)thiamine diphosphate. Pyruvate + Thiamin diphosphate <=> 2-(alpha-Hydroxyethyl)thiamine diphosphate + CO2 (R00014, EC 1.2.4.1). Catalysed by pyruvate dehydrogenase E1 component: aceE (MU0053_001997).
Step 2: 2-(alpha-Hydroxyethyl)thiamine diphosphate + Enzyme N6-(lipoyl)lysine <=> [Dihydrolipoyllysine-residue acetyltransferase] S-acetyldihydrolipoyllysine + Thiamin diphosphate (R03270, EC 1.2.4.1). Catalysed by pyruvate dehydrogenase E1 component: aceE.
Step 3: [Dihydrolipoyllysine-residue acetyltransferase] S-acetyldihydrolipoyllysine => Acetyl-CoA + Enzyme N6-(dihydrolipoyl)lysine. Acetyl-CoA + Enzyme N6-(dihydrolipoyl)lysine <=> CoA + [Dihydrolipoyllysine-residue acetyltransferase] S-acetyldihydrolipoyllysine (R02569, EC 2.3.1.12). Catalysed by pyruvate dehydrogenase E2 component (dihydrolipoyllysine-residue acetyltransferase): MU0053_000678, sucB (MU0053_002043).
Alternative to steps 1-3: Pyruvate => Acetyl-CoA. Pyruvate + CoA + NAD+ <=> Acetyl-CoA + CO2 + NADH + H+ (R00209, EC 1.2.1.104). Catalysed by pyruvate dehydrogenase E1 component: aceE; dihydrolipoyl dehydrogenase: lpdA (MU0053_004031); pyruvate dehydrogenase E2 component (dihydrolipoyllysine-residue acetyltransferase): MU0053_000678, sucB.
Step 4: Enzyme N6-(dihydrolipoyl)lysine <=> Enzyme N6-(lipoyl)lysine. Enzyme N6-(dihydrolipoyl)lysine + NAD+ <=> Enzyme N6-(lipoyl)lysine + NADH + H+ (R07618, EC 1.8.1.4). Catalysed by dihydrolipoyl dehydrogenase: lpdA.

Lipoic acid biosynthesis, plants and bacteria, octanoyl-ACP => dihydrolipoyl-E2/H (module M00881, complete in this genome)
Step 1: Octanoyl-[acp] => [Lipoyl-carrier protein E2]-N6-octanoyl-L-lysine. Octanoyl-[acp] + Lipoyl-carrier protein E2 <=> [Lipoyl-carrier protein E2]-N6-octanoyl-L-lysine + Acyl-carrier protein (R12427, EC 2.3.1.181). Catalysed by lipoyl(octanoyl) transferase: lipB (MU0053_002041).
Step 2: [Lipoyl-carrier protein E2]-N6-octanoyl-L-lysine => Enzyme N6-(dihydrolipoyl)lysine. [Lipoyl-carrier protein E2]-N6-octanoyl-L-lysine + [Fe-S] cluster scaffold protein carrying a [4Fe-4S]2+ cluster + 2 S-Adenosyl-L-methionine + 2 Reduced [2Fe-2S] ferredoxin + 8 H+ <=> Enzyme N6-(dihydrolipoyl)lysine + [Fe-S] cluster scaffold protein + 2 Hydrogen sulfide + 4 Fe2+ + 2 L-Methionine + 2 5'-Deoxyadenosine + 2 Oxidized [2Fe-2S] ferredoxin (R12423, EC 2.8.1.8). Catalysed by lipoyl synthase: lipA (MU0053_002040).
Step 3: From the substrate of step 1: Octanoyl-[acp] => [Glycine cleavage system H]-N6-octanoyl-L-lysine. Octanoyl-[acp] + Glycine cleavage system H <=> [Glycine cleavage system H]-N6-octanoyl-L-lysine + Acyl-carrier protein (R12428, EC 2.3.1.181). Catalysed by lipoyl(octanoyl) transferase: lipB.
Step 4: [Glycine cleavage system H]-N6-octanoyl-L-lysine => Dihydrolipoylprotein. [Glycine cleavage system H]-N6-octanoyl-L-lysine + [Fe-S] cluster scaffold protein carrying a [4Fe-4S]2+ cluster + 2 S-Adenosyl-L-methionine + 2 Reduced [2Fe-2S] ferredoxin + 8 H+ <=> Dihydrolipoylprotein + [Fe-S] cluster scaffold protein + 2 Hydrogen sulfide + 4 Fe2+ + 2 L-Methionine + 2 5'-Deoxyadenosine + 2 Oxidized [2Fe-2S] ferredoxin (R12424, EC 2.8.1.8). Catalysed by lipoyl synthase: lipA.

Glycine cleavage system (module M00621, complete in this genome)
Step 1: Glycine + Lipoylprotein <=> [Protein]-S8-aminomethyldihydrolipoyllysine + CO2 (R03425, EC 1.4.4.2). Catalysed by glycine cleavage system P protein (glycine dehydrogenase): gcvP (MU0053_002342).
Step 2: [Protein]-S8-aminomethyldihydrolipoyllysine + Tetrahydrofolate <=> Dihydrolipoylprotein + 5,10-Methylenetetrahydrofolate + Ammonia (R04125, EC 2.1.2.10). Catalysed by glycine cleavage system T protein (aminomethyltransferase): gcvT (MU0053_002047).
Step 3: Dihydrolipoylprotein <=> Lipoylprotein. Dihydrolipoylprotein + NAD+ <=> Lipoylprotein + NADH + H+ (R03815, EC 1.8.1.4). Catalysed by dihydrolipoyl dehydrogenase: lpdA.
Step 4: From the substrate of step 2: Glycine + Tetrahydrofolate => Ammonia + 5,10-Methylenetetrahydrofolate. Glycine + Tetrahydrofolate + NAD+ <=> 5,10-Methylenetetrahydrofolate + Ammonia + CO2 + NADH + H+ (R01221, EC 1.4.1.27). Catalysed by glycine cleavage system P protein (glycine dehydrogenase): gcvP; dihydrolipoyl dehydrogenase: lpdA; glycine cleavage system T protein (aminomethyltransferase): gcvT; glycine cleavage system H protein: gcvH (MU0053_002337).

Further reactions
Links Enzyme N6-(dihydrolipoyl)lysine + 2-Methylpropanoyl-CoA and [Dihydrolipoyllysine-residue (2-methylpropanoyl)transferase] S-(2-methylpropanoyl)dihydrolipoyllysine. 2-Methylpropanoyl-CoA + Enzyme N6-(dihydrolipoyl)lysine <=> CoA + [Dihydrolipoyllysine-residue (2-methylpropanoyl)transferase] S-(2-methylpropanoyl)dihydrolipoyllysine (R02662, EC 2.3.1.168). Catalysed by 2-oxoisovalerate dehydrogenase E2 component (dihydrolipoyl transacylase): MU0053_001575.
Links Enzyme N6-(dihydrolipoyl)lysine + (S)-2-Methylbutanoyl-CoA and [Dihydrolipoyllysine-residue (2-methylpropanoyl)transferase] S-(2-methylbutanoyl)dihydrolipoyllysine. (S)-2-Methylbutanoyl-CoA + Enzyme N6-(dihydrolipoyl)lysine <=> CoA + [Dihydrolipoyllysine-residue (2-methylpropanoyl)transferase] S-(2-methylbutanoyl)dihydrolipoyllysine (R03174, EC 2.3.1.168). Catalysed by 2-oxoisovalerate dehydrogenase E2 component (dihydrolipoyl transacylase): MU0053_001575.
Links Enzyme N6-(dihydrolipoyl)lysine + 3-Methylbutanoyl-CoA and [Dihydrolipoyllysine-residue (2-methylpropanoyl)transferase] S-(3-methylbutanoyl)dihydrolipoyllysine. 3-Methylbutanoyl-CoA + Enzyme N6-(dihydrolipoyl)lysine <=> CoA + [Dihydrolipoyllysine-residue (2-methylpropanoyl)transferase] S-(3-methylbutanoyl)dihydrolipoyllysine (R04097, EC 2.3.1.168). Catalysed by 2-oxoisovalerate dehydrogenase E2 component (dihydrolipoyl transacylase): MU0053_001575.
2-Oxoglutarate + Thiamin diphosphate => 3-Carboxy-1-hydroxypropyl-ThPP. 2-Oxoglutarate + Thiamin diphosphate <=> 3-Carboxy-1-hydroxypropyl-ThPP + CO2 (R00621, EC 1.2.4.2). Catalysed by multifunctional 2-oxoglutarate metabolism enzyme: MU0053_001179.
3-Carboxy-1-hydroxypropyl-ThPP + Enzyme N6-(lipoyl)lysine <=> [Dihydrolipoyllysine-residue succinyltransferase] S-succinyldihydrolipoyllysine + Thiamin diphosphate (R03316, EC 1.2.4.2). Catalysed by multifunctional 2-oxoglutarate metabolism enzyme: MU0053_001179.
Links Thiamin diphosphate + 3-Methyl-2-oxobutanoic acid and 2-Methyl-1-hydroxypropyl-ThPP. 3-Methyl-2-oxobutanoic acid + Thiamin diphosphate <=> 2-Methyl-1-hydroxypropyl-ThPP + CO2 (R07599, EC 1.2.4.4). Catalysed by 2-oxoisovalerate dehydrogenase E1 component subunit alpha: pdhA (MU0053_001573); 2-oxoisovalerate dehydrogenase E1 component subunit beta: MU0053_001574; 2-oxoisovalerate dehydrogenase E1 component: MU0053_000677.
Links 2-Methyl-1-hydroxypropyl-ThPP + Enzyme N6-(lipoyl)lysine and Thiamin diphosphate + [Dihydrolipoyllysine-residue (2-methylpropanoyl)transferase] S-(2-methylpropanoyl)dihydrolipoyllysine. 2-Methyl-1-hydroxypropyl-ThPP + Enzyme N6-(lipoyl)lysine <=> [Dihydrolipoyllysine-residue (2-methylpropanoyl)transferase] S-(2-methylpropanoyl)dihydrolipoyllysine + Thiamin diphosphate (R07600, EC 1.2.4.4). Catalysed by 2-oxoisovalerate dehydrogenase E1 component subunit alpha: pdhA; 2-oxoisovalerate dehydrogenase E1 component subunit beta: MU0053_001574; 2-oxoisovalerate dehydrogenase E1 component: MU0053_000677.
Links Thiamin diphosphate + 4-Methyl-2-oxopentanoate and 3-Methyl-1-hydroxybutyl-ThPP. 4-Methyl-2-oxopentanoate + Thiamin diphosphate <=> 3-Methyl-1-hydroxybutyl-ThPP + CO2 (R07601, EC 1.2.4.4). Catalysed by 2-oxoisovalerate dehydrogenase E1 component subunit alpha: pdhA; 2-oxoisovalerate dehydrogenase E1 component subunit beta: MU0053_001574; 2-oxoisovalerate dehydrogenase E1 component: MU0053_000677.
Links 3-Methyl-1-hydroxybutyl-ThPP + Enzyme N6-(lipoyl)lysine and Thiamin diphosphate + [Dihydrolipoyllysine-residue (2-methylpropanoyl)transferase] S-(3-methylbutanoyl)dihydrolipoyllysine. 3-Methyl-1-hydroxybutyl-ThPP + Enzyme N6-(lipoyl)lysine <=> [Dihydrolipoyllysine-residue (2-methylpropanoyl)transferase] S-(3-methylbutanoyl)dihydrolipoyllysine + Thiamin diphosphate (R07602, EC 1.2.4.4). Catalysed by 2-oxoisovalerate dehydrogenase E1 component subunit alpha: pdhA; 2-oxoisovalerate dehydrogenase E1 component subunit beta: MU0053_001574; 2-oxoisovalerate dehydrogenase E1 component: MU0053_000677.
Links Thiamin diphosphate + (S)-3-Methyl-2-oxopentanoic acid and 2-Methyl-1-hydroxybutyl-ThPP. (S)-3-Methyl-2-oxopentanoic acid + Thiamin diphosphate <=> 2-Methyl-1-hydroxybutyl-ThPP + CO2 (R07603, EC 1.2.4.4). Catalysed by 2-oxoisovalerate dehydrogenase E1 component subunit alpha: pdhA; 2-oxoisovalerate dehydrogenase E1 component subunit beta: MU0053_001574; 2-oxoisovalerate dehydrogenase E1 component: MU0053_000677.
Links 2-Methyl-1-hydroxybutyl-ThPP + Enzyme N6-(lipoyl)lysine and Thiamin diphosphate + [Dihydrolipoyllysine-residue (2-methylpropanoyl)transferase] S-(2-methylbutanoyl)dihydrolipoyllysine. 2-Methyl-1-hydroxybutyl-ThPP + Enzyme N6-(lipoyl)lysine <=> [Dihydrolipoyllysine-residue (2-methylpropanoyl)transferase] S-(2-methylbutanoyl)dihydrolipoyllysine + Thiamin diphosphate (R07604, EC 1.2.4.4). Catalysed by 2-oxoisovalerate dehydrogenase E1 component subunit alpha: pdhA; 2-oxoisovalerate dehydrogenase E1 component subunit beta: MU0053_001574; 2-oxoisovalerate dehydrogenase E1 component: MU0053_000677.
[Dihydrolipoyllysine-residue succinyltransferase] S-succinyldihydrolipoyllysine => Succinyl-CoA + Enzyme N6-(dihydrolipoyl)lysine. Succinyl-CoA + Enzyme N6-(dihydrolipoyl)lysine <=> CoA + [Dihydrolipoyllysine-residue succinyltransferase] S-succinyldihydrolipoyllysine (R02570, EC 2.3.1.61). Catalysed by multifunctional 2-oxoglutarate metabolism enzyme: MU0053_001179.

Modules complete in this genome
Glycine cleavage system (M00621)
Pyruvate oxidation, pyruvate => acetyl-CoA (M00307)
Lipoic acid biosynthesis, plants and bacteria, octanoyl-ACP => dihydrolipoyl-E2/H (M00881)
